# Taurine and hypotaurine metabolism - Shewanella carassii
KEGG pathway scaa00430
Organism: Shewanella carassii (Prokaryotes > Bacteria > other Gammaproteobacteria > Shewanella)
The steps and any description are KEGG's general ones. This genome's genes are matched to them by orthology.
Only part of this genome's gene assignments is listed here.
Class: Metabolism > Metabolism of other amino acids

[Phosphate acetyltransferase-acetate kinase pathway, acetyl-CoA => acetate (module M00579, complete in this genome)]
1. Acetyl-CoA <=> Acetyl phosphate. Acetyl-CoA + Orthophosphate <=> CoA + Acetyl phosphate (R00230, EC 2.3.1.8). Catalysed by phosphate acetyltransferase: pta (TUM17387_17660).
2. Acetyl phosphate <=> Acetate. ATP + Acetate <=> ADP + Acetyl phosphate (R00315, EC 2.7.2.1). Catalysed by acetate kinase: ackA (TUM17387_17670).

[Further reactions]
L-Glutamate => 2-Oxoglutarate. L-Glutamate + NAD+ + H2O <=> 2-Oxoglutarate + Ammonia + NADH + H+ (R00243, EC 1.4.1.2). Catalysed by glutamate dehydrogenase: gdh (TUM17387_18050).
Taurine => 5-L-Glutamyl-taurine. (5-L-Glutamyl)-peptide + Taurine <=> Peptide + 5-L-Glutamyl-taurine (R01687, EC 2.3.2.2). Catalysed by gamma-glutamyltranspeptidase / glutathione hydrolase: ggtA (TUM17387_23090), ggtB (TUM17387_29830).
L-Alanine <=> Pyruvate. L-Alanine + NAD+ + H2O <=> Pyruvate + Ammonia + NADH + H+ (R00396, EC 1.4.1.1). Catalysed by alanine dehydrogenase: ald (TUM17387_20270).

[Modules complete in this genome]
Phosphate acetyltransferase-acetate kinase pathway, acetyl-CoA => acetate (M00579)
